Pathway: Peroxisome - Paracoccus zhejiangensis
KEGG pathway pzh04146
Organism: Paracoccus zhejiangensis (Prokaryotes > Bacteria > Alphaproteobacteria > Paracoccus)
Genes are placed on KEGG's reference pathway by orthology. The organism may not use every step.
Class: Cellular Processes > Transport and catabolism

Peroxisomes are essential organelles that play a key role in redox signalling and lipid homeostasis. They contribute to many crucial metabolic processes such as fatty acid oxidation, biosynthesis of ether lipids and free radical detoxification. The biogenesis of peroxisomes starts with the early peroxins PEX3, PEX16 and PEX19 and proceeds via several steps. The import of membrane proteins into peroxisomes needs PEX19 for recognition, targeting and insertion via docking at PEX3. Matrix proteins in the cytosol are recognized by peroxisomal targeting signals (PTS) and transported to the docking complex at the peroxisomal membrane. Peroxisomes' deficiencies lead to severe and often fatal inherited peroxisomal disorders (PD). PDs are usually classified in two groups. The first group is disorders of peroxisome biogenesis which include Zellweger syndrome, and the second group is single peroxisomal enzyme deficiencies.

[Genes]
- CX676_05620: CoA transferase [K01796; EC 5.1.99.4]
- CX676_11080: long-chain fatty acid--CoA ligase [K01897; EC 6.2.1.3]
- CX676_10575: NAD(+) diphosphatase [K03426; EC 3.6.1.22]
- CX676_17400: MCD, Malonyl-CoA decarboxylase MCD [K01578; EC 4.1.1.9]
- CX676_11970: serine--glyoxylate aminotransferase [K00830; EC 2.6.1.44, 2.6.1.45, 2.6.1.51]
- CX676_17825: aminotransferase [K00830; EC 2.6.1.44, 2.6.1.45, 2.6.1.51]
- CX676_09140: isocitrate dehydrogenase (NADP(+)) [K00031; EC 1.1.1.42]
- CX676_05560: hydroxymethylglutaryl-CoA lyase [K01640; EC 4.1.3.4]
- CX676_15465: hydroxymethylglutaryl-CoA lyase [K01640; EC 4.1.3.4]
- CX676_21720: catalase HPII [K03781; EC 1.11.1.6]
- CX676_18465: superoxide dismutase [K04564; EC 1.15.1.1]
- CX676_03975: serine--glyoxylate aminotransferase [K28179; EC 2.6.1.35]
